Organism: Laetiporus sulphureus 93-53. Proteins placed by automatic annotation (unreviewed entries).

Sub-pathway: IMP from 5-formamido-1-(5-phospho-D-ribosyl)imidazole-4-carboxamide
Step 1 of 1: IMP cyclohydrolase (EC 3.5.4.10); phosphoribosylaminoimidazolecarboxamide formyltransferase (EC 2.1.2.3). Genes: LAESUDRAFT_673397 (A0A165G4J7)
  IMP + H2O = 5-formamido-1-(5-phospho-D-ribosyl)imidazole-4-carboxamide [RHEA:18445]
  (6R)-10-formyltetrahydrofolate + 5-amino-1-(5-phospho-beta-D-ribosyl)imidazole-4-carboxamide = 5-formamido-1-(5-phospho-D-ribosyl)imidazole-4-carboxamide + (6S)-5,6,7,8-tetrahydrofolate [RHEA:22192]

Sub-pathway: N(1)-(5-phospho-D-ribosyl)glycinamide from 5-phospho-alpha-D-ribose 1-diphosphate
Step 1 of 2: amidophosphoribosyltransferase (EC 2.4.2.14). Genes: LAESUDRAFT_674731 (A0A165G2P9)
  5-phospho-beta-D-ribosylamine + L-glutamate + diphosphate = 5-phospho-alpha-D-ribose 1-diphosphate + L-glutamine + H2O [RHEA:14905]

Sub-pathway: N(2)-formyl-N(1)-(5-phospho-D-ribosyl)glycinamide from N(1)-(5-phospho-D-ribosyl)glycinamide (10-formyl THF route)
Step 1 of 1: phosphoribosylglycinamide formyltransferase 1 (EC 2.1.2.2). Genes: LAESUDRAFT_812510 (A0A165EDX1)
  N(1)-(5-phospho-beta-D-ribosyl)glycinamide + (6R)-10-formyltetrahydrofolate = N(2)-formyl-N(1)-(5-phospho-beta-D-ribosyl)glycinamide + (6S)-5,6,7,8-tetrahydrofolate + H(+) [RHEA:15053]

Sub-pathway: 5-amino-1-(5-phospho-D-ribosyl)imidazole from N(2)-formyl-N(1)-(5-phospho-D-ribosyl)glycinamide
Step 1 of 2: phosphoribosylformylglycinamidine synthase (EC 6.3.5.3). Genes: LAESUDRAFT_682933 (A0A165D5A0)
  N(2)-formyl-N(1)-(5-phospho-beta-D-ribosyl)glycinamide + L-glutamine + ATP + H2O = 2-formamido-N(1)-(5-O-phospho-beta-D-ribosyl)acetamidine + L-glutamate + ADP + phosphate + H(+) [RHEA:17129]
Step 2 of 2: phosphoribosylformylglycinamidine cyclo-ligase (EC 6.3.3.1); phosphoribosylamine--glycine ligase (EC 6.3.4.13). Genes: LAESUDRAFT_737172 (A0A165DXP4)
  2-formamido-N(1)-(5-O-phospho-beta-D-ribosyl)acetamidine + ATP = 5-amino-1-(5-phospho-beta-D-ribosyl)imidazole + ADP + phosphate + H(+) [RHEA:23032]
  5-phospho-beta-D-ribosylamine + glycine + ATP = N(1)-(5-phospho-beta-D-ribosyl)glycinamide + ADP + phosphate + H(+) [RHEA:17453]

Sub-pathway: 5-amino-1-(5-phospho-D-ribosyl)imidazole-4-carboxylate from 5-amino-1-(5-phospho-D-ribosyl)imidazole (carboxylase route)
Step 1 of 1: phosphoribosylaminoimidazole carboxylase (EC 4.1.1.21). Genes: LAESUDRAFT_745939 (A0A165B240), LAESUDRAFT_688313 (A0A165B567)
  5-amino-1-(5-phospho-D-ribosyl)imidazole-4-carboxylate + H(+) = 5-amino-1-(5-phospho-beta-D-ribosyl)imidazole + CO2 [RHEA:10792]

Sub-pathway: 5-amino-1-(5-phospho-D-ribosyl)imidazole-4-carboxamide from 5-amino-1-(5-phospho-D-ribosyl)imidazole-4-carboxylate
Step 2 of 2: adenylosuccinate lyase (EC 4.3.2.2). Genes: LAESUDRAFT_745845 (A0A165B6Q7)
  (2S)-2-[5-amino-1-(5-phospho-beta-D-ribosyl)imidazole-4-carboxamido]succinate = 5-amino-1-(5-phospho-beta-D-ribosyl)imidazole-4-carboxamide + fumarate [RHEA:23920]
  N(6)-(1,2-dicarboxyethyl)-AMP = fumarate + AMP [RHEA:16853]

Not placed at a step:
Other members. Genes: LAESUDRAFT_725025 (A0A165EQN6)

Pathway: IMP biosynthesis via de novo pathway (purine metabolism) in Laetiporus sulphureus 93-53.
